One subsystem of Path2Models BMID000000141780, a genome-scale metabolic model of Botryotinia fuckeliana (strain B05.10): 3 reactions and 4 genes.
The model assigns no subsystems; reactions are grouped by the KEGG pathway of their KEGG reaction, so a group may be only a fragment of its pathway. Arrows are two-way because the pipeline did not curate directions.

- Dolichyl phosphate D-mannose + Protein serine ⇌ MNXM7893 + Dolichyl phosphate in the intracellular. MNXR48822_i (EC 2.4.1.109), encoded by Bcpmt4 or Bcpmt2 or Bcpmt1. KEGG R07620.
- GDP(2-) + MNXM9253 ⇌ MNXM7893 + GDP-alpha-D-mannose in the intracellular. MNXR61090_i (EC 2.4.1.-), encoded by BCIN_12g00320. KEGG R09300.
- GDP-alpha-D-mannose + MNXM9253 ⇌ GDP(2-) + MNXM9337 in the intracellular. MNXR61091_i (EC 2.4.1.-), encoded by BCIN_12g00320. KEGG R09301.

Genes: BCIN_12g00320, Bcpmt4, Bcpmt2, Bcpmt1

Subsystem: Other types of O-glycan biosynthesis